Carbon fixation in photosynthetic organisms in Streptomyces parvulus
Subsystem of KBase model GCF_001660045.1, a genome-scale metabolic model of Streptomyces parvulus. It holds 3 reactions and 6 genes.
The model file names no subsystems; reactions are grouped by the subsystem or pathway that their identifiers have in BiGG, VMH, KEGG or MetaCyc, so a group may be only a fragment of its pathway.

- Sedoheptulose 1,7-bisphosphate <=> Glycerone-phosphate + D-Erythrose4-phosphate in the cytosol. Sedoheptulose 1,7-bisphosphate D-glyceraldehyde-3-phosphate-lyase (EC 4.1.2.-, 4.1.2.13), encoded by fbaA.
- D-fructose-6-phosphate + Glyceraldehyde3-phosphate <=> D-Xylulose5-phosphate + D-Erythrose4-phosphate in the cytosol. D-Fructose 6-phosphate:D-glyceraldehyde-3-phosphate glycolaldehyde transferase (EC 2.2.1.1), encoded by (tkt and tkt and Spa2297_RS27050) or Spa2297_RS32315 or Spa2297_RS32320.
- Phosphate + D-fructose-6-phosphate => H2O + Acetylphosphate + D-Erythrose4-phosphate in the cytosol. D-fructose-6-phosphate D-erythrose-4-phosphate-lyase (adding phosphate; acetyl-phosphate-forming) (EC 4.1.2.22), encoded by Spa2297_RS30580.

Genes: fbaA, Spa2297_RS30580, tkt, Spa2297_RS27050, Spa2297_RS32315, Spa2297_RS32320